Viral life cycle - HIV-1 - Asparagus officinalis (garden asparagus)
KEGG pathway aof03250
Organism: Asparagus officinalis (garden asparagus) (Eukaryotes > Plants > Monocots > Asparagus family)
Genes are placed on KEGG's reference pathway by orthology. The organism may not use every step.
Only part of this genome's gene assignments is listed here.
Class: Genetic Information Processing > Information processing in viruses

[Interactions and regulation (reference wiring, genes placed by orthology)]
  109841243 [RAN]/109846465 [RAN]/109846466 [RAN] binds 109844198 [XPO1].

[Genes]
  109829868: histone acetyltransferase HAC1-like isoform X1 [K04498; EC 2.3.1.48]
  109845500: probable histone acetyltransferase HAC-like 3 isoform X1 [K04498; EC 2.3.1.48]
  109847929: probable histone acetyltransferase HAC-like 3 [K04498; EC 2.3.1.48]
  109821377: histone acetyltransferase GCN5 [K06062; EC 2.3.1.48]
  109841243: GTP-binding nuclear protein Ran-2 [K07936]
  109846465: GTP-binding nuclear protein Ran-2-like [K07936]
  109846466: GTP-binding nuclear protein Ran1B [K07936]
  109823443: peptidyl-prolyl cis-trans isomerase Pin1 [K09578; EC 5.2.1.8]
  109842999: chromatin structure-remodeling complex protein BSH isoform X1 [K11648]
  109842121: ESCRT-I complex subunit TSG101 [K12183]
  109842604: charged multivesicular body protein 6 [K12195]
  109827237: protein SUPPRESSOR OF K(+) TRANSPORT GROWTH DEFECT 1 [K12196]
  109826365: programmed cell death 6-interacting protein [K12200]
  109844198: protein EXPORTIN 1A [K14290]
  109823415: glycine-rich RNA-binding protein 3, mitochondrial-like [K14398]
  109830474: LOW QUALITY PROTEIN: glycine-rich RNA-binding protein 3, mitochondrial [K14398]
  109833946: transcription elongation factor SPT4 homolog 2-like [K15171]
  109850911: transcription elongation factor SPT4 homolog 2-like [K15171]
  109843714: putative transcription elongation factor SPT5 homolog 1 [K15172]
  109839446: deoxynucleoside triphosphate triphosphohydrolase SAMHD1 homolog [K22544; EC 3.1.5.-]
